MapMan bin: Carbohydrate metabolism > sucrose metabolism > biosynthesis > cytosolic fructose-1,6-bisphosphatase
Species: Dioscorea dumetorum
Database: MapMan bin assignment (PLAZA 5.0)
Identifier: 3.1.2.3
Parent bin: Carbohydrate metabolism > sucrose metabolism > biosynthesis

Genes assigned to this bin (2):
- DDU879G0567
- DDU889G0008
